Pathway: Carotenoid biosynthesis - Agrobacterium larrymoorei
KEGG pathway alf00906
Organism: Agrobacterium larrymoorei (Prokaryotes > Bacteria > Alphaproteobacteria > Agrobacterium)
The steps and any description are KEGG's general ones. This genome's genes are matched to them by orthology.
Class: Metabolism > Metabolism of terpenoids and polyketides

## Reactions
* Geranylgeranyl diphosphate => Prephytoene diphosphate. 2 Geranylgeranyl diphosphate <=> Diphosphate + Prephytoene diphosphate (R02065, EC 2.5.1.32). Catalysed by 15-cis-phytoene synthase: CFBP5473_08645.
* Prephytoene diphosphate => 15-cis-Phytoene. Prephytoene diphosphate <=> Diphosphate + 15-cis-Phytoene (R04218, EC 2.5.1.32). Catalysed by 15-cis-phytoene synthase: CFBP5473_08645.
* Prephytoene diphosphate => 15-cis-Phytoene. Prephytoene diphosphate <=> all-trans-Phytoene + Diphosphate (R07270, EC 2.5.1.32). Catalysed by 15-cis-phytoene synthase: CFBP5473_08645.
